MapMan bin: Photosynthesis > calvin cycle > ribulose-1,5-bisphosphat carboxylase/oxygenase (RuBisCo) activity > RuBisCo assembly > assembly factor (RbcX)
Species: Cardamine hirsuta
Database: MapMan bin assignment (PLAZA 5.0)
Identifier: 1.2.1.2.4
Parent bin: Photosynthesis > calvin cycle > ribulose-1,5-bisphosphat carboxylase/oxygenase (RuBisCo) activity > RuBisCo assembly

Genes assigned to this bin (2):
- CARHR193020
- CARHR253150
